One subsystem of AGORA2 Anaerostipes hadrus ERR1022326, a genome-scale metabolic model of Anaerostipes hadrus ERR1022326, version 2.01: 166 reactions and 29 genes (part 1 of 2).

- 14-methyl-hexa-decanoyl-ACP + CoA ⇌ acyl carrier protein + fa12coa,Anteiso-C17:0 CoA Anteisoheptadecanoyl-CoA in the cytosol. 14-methyl-hexa-decanoyl-ACP[acyl-carrier-protein] transferase (EC 2.3.1.180), encoded by ERR1022326.contigs.RAST.CDS.2108. MetaNetX MNXR53361.
- 2-methylbutanoyl-CoA(4-) + acyl carrier protein ⇌ 2-methylbutanoyl-ACP,2-methylbutyryl-ACP + CoA in the cytosol. 2-methylbutanoyl-CoA[acyl-carrier-protein] transferase (EC 2.3.1.180), encoded by ERR1022326.contigs.RAST.CDS.2108. MetaNetX MNXR53357.
- 12-methyl-tetra-decanoyl-ACP + CoA ⇌ acyl carrier protein + fa4coa,Anteiso-C15:0 CoA Anteisopentadecanoyl-CoA in the cytosol. 12-methyl-tetra-decanoyl-ACP[acyl-carrier-protein] transferase (EC 2.3.1.180), encoded by ERR1022326.contigs.RAST.CDS.2108. MetaNetX MNXR53360.
- acyl carrier protein + isobutyryl-CoA(4-) ⇌ 2-methylpropionyl-ACP,isobutyryl-ACP + CoA in the cytosol. 2-methylpropionyl-CoA[acyl-carrier-protein] transferase (EC 2.3.1.180), encoded by ERR1022326.contigs.RAST.CDS.2108. MetaNetX MNXR53359.
- 14-methyl-pentadecanoyl-ACP + CoA ⇌ acyl carrier protein + fa6coa,Iso-C16:0 CoA Isohexadecanoyl-CoA in the cytosol. 14-methyl-pentadecanoyl-ACP[acyl-carrier-protein] transferase (EC 2.3.1.180), encoded by ERR1022326.contigs.RAST.CDS.2108. MetaNetX MNXR53365.
- 15-methyl-hexa-decanoyl-ACP + CoA ⇌ acyl carrier protein + fa11coa, Iso-C17:0 CoA Isoheptadecanoyl-CoA in the cytosol. 15-methyl-hexa-decanoyl-ACP[acyl-carrier-protein] transferase (EC 2.3.1.180), encoded by ERR1022326.contigs.RAST.CDS.2108. MetaNetX MNXR53363.
- 13-methyl-tetra-decanoyl-ACP + CoA ⇌ acyl carrier protein + fa3coa,Iso-C15:0 CoA Isopentadecanoyl-CoA in the cytosol. 13-methyl-tetra-decanoyl-ACP[acyl-carrier-protein] transferase (EC 2.3.1.180), encoded by ERR1022326.contigs.RAST.CDS.2108. MetaNetX MNXR53362.
- 12-methyl-tridecanoyl-ACP + CoA ⇌ acyl carrier protein + fa1coa,Iso-C14:0 CoA Isotetradecanoyl-CoA in the cytosol. 12-methyl-tridecanoyl-ACP[acyl-carrier-protein] transferase (EC 2.3.1.180), encoded by ERR1022326.contigs.RAST.CDS.2108. MetaNetX MNXR53364.
- acyl carrier protein + Isovaleryl-CoA ⇌ 3-methylbutanoyl-ACP,isovaleryl-ACP + CoA in the cytosol. 3-methylbutanoyl-CoA[acyl-carrier-protein] transferase (EC 2.3.1.180), encoded by ERR1022326.contigs.RAST.CDS.2108. MetaNetX MNXR53358.
- CoA + Palmitoyl-ACP (n-C16:0ACP) ⇌ acyl carrier protein + Palmitoyl-CoA (n-C16:0CoA) in the cytosol. hexadecanoyl-ACP[acyl-carrier-protein] transferase (EC 2.3.1.180), encoded by ERR1022326.contigs.RAST.CDS.2108. MetaNetX MNXR78083.
- CoA + Octadecanoyl-ACP (n-C18:0ACP) ⇌ acyl carrier protein + Stearoyl-CoA (n-C18:0CoA) in the cytosol. stearyl-ACP[acyl-carrier-protein] transferase (EC 2.3.1.180), encoded by ERR1022326.contigs.RAST.CDS.2108. MetaNetX MNXR53368.
- CoA + Myristoyl-ACP (n-C14:0ACP) ⇌ acyl carrier protein + Tetradecanoyl-CoA (n-C14:0CoA) in the cytosol. tetradecanoyl-ACP[acyl-carrier-protein] transferase (EC 2.3.1.180), encoded by ERR1022326.contigs.RAST.CDS.2108. MetaNetX MNXR53366.
- 1-tetradecanoyl-sn-glycerol 3-phosphate + Tetradecanoyl-CoA (n-C14:0CoA) → CoA + 1,2-ditetradecanoyl-sn-glycerol 3-phosphate in the cytosol. myristoyl-1-acylglycerol-3-phosphate O-acyltransferase (EC 2.3.1.51), encoded by ERR1022326.contigs.RAST.CDS.1397. MetaNetX MNXR94333.
- CTP + H+ + 1,2-ditetradecanoyl-sn-glycerol 3-phosphate → CDP-1,2-ditetradecanoylglycerol + Diphosphate in the cytosol. CDP-diacylglycerol synthetase (n-C14:0) (EC 2.7.7.41), encoded by ERR1022326.contigs.RAST.CDS.1003. MetaNetX MNXR82152.
- CDP-1,2-ditetradecanoylglycerol + Glycerol 3-phosphate → CMP + H+ + Phosphatidylglycerophosphate (ditetradecanoyl, n-C14:0) in the cytosol. Phosphatidylglycerol synthase (n-C14:0) (EC 2.7.8.5), encoded by ERR1022326.contigs.RAST.CDS.2941 or ERR1022326.contigs.RAST.CDS.1426. MetaNetX MNXR69693.
- H2O + Phosphatidylglycerophosphate (ditetradecanoyl, n-C14:0) → Phosphatidylglycerol (ditetradecanoyl, n-C14:0) + phosphate in the cytosol. phosphatidylglycerol phosphate phosphatase (n-C14:0) (EC 3.1.3.27), encoded by ERR1022326.contigs.RAST.CDS.2616. MetaNetX MNXR94243.
- 2 Phosphatidylglycerol (ditetradecanoyl, n-C14:0) ⇌ cardiolipin (tetratetradecanoyl, n-C14:0) + Glycerol in the cytosol. myristoyl-cardiolipin synthase (EC 2.7.8.-), encoded by ERR1022326.contigs.RAST.CDS.478 or ERR1022326.contigs.RAST.CDS.1419. MetaNetX MNXR94338.
- 2 Phosphatidylglycerol (dihexadecanoyl, n-C16:0) ⇌ cardiolipin (tetrahexadecanoyl, n-C16:0) + Glycerol in the cytosol. palmitoyl-cardiolipin synthase (EC 2.7.8.-), encoded by ERR1022326.contigs.RAST.CDS.478 or ERR1022326.contigs.RAST.CDS.1419. MetaNetX MNXR80553.
- 2 Phosphatidylglycerol (dioctadecanoyl, n-C18:0) ⇌ cardiolipin (tetraoctadecanoyl, n-C18:0) + Glycerol in the cytosol. stearoyl-cardiolipin synthase (EC 2.7.8.-), encoded by ERR1022326.contigs.RAST.CDS.478 or ERR1022326.contigs.RAST.CDS.1419. MetaNetX MNXR80555.
- 2 Phosphatidylglycerol (12-methyl-tetradecanoyl, anteiso-C15) ⇌ cardiolipin (12-methyl-tetradecanoyl, anteiso-C15) + Glycerol in the cytosol. anteisopentadecanoyl-cardiolipin synthase (EC 2.7.8.-), encoded by ERR1022326.contigs.RAST.CDS.478 or ERR1022326.contigs.RAST.CDS.1419. MetaNetX MNXR80560.
- 2 Phosphatidylglycerol (14-methyl-hexadecanoyl, anteiso-C17) ⇌ cardiolipin (14-methyl-hexadecanoyl, anteiso-C17) + Glycerol in the cytosol. anteisoheptadecanoyl-cardiolipin synthase (EC 2.7.8.-), encoded by ERR1022326.contigs.RAST.CDS.478 or ERR1022326.contigs.RAST.CDS.1419. MetaNetX MNXR80557.
- 2 Phosphatidylglycerol (12-methyltridecanoyl, iso-C14) ⇌ cardiolipin (12-methyl-tridecanoyl, iso-C14) + Glycerol in the cytosol. isotetradecanoyl-cardiolipin synthase (EC 2.7.8.-), encoded by ERR1022326.contigs.RAST.CDS.1419 or ERR1022326.contigs.RAST.CDS.478. MetaNetX MNXR80558.
- 2 Phosphatidylglycerol (13-methyltetradecanoyl, iso-C15) ⇌ cardiolipin (13-methyl-tetradecanoyl, iso-C15) + Glycerol in the cytosol. isopentadecanoyl-cardiolipin synthase (EC 2.7.8.-), encoded by ERR1022326.contigs.RAST.CDS.478 or ERR1022326.contigs.RAST.CDS.1419. MetaNetX MNXR80559.
- 2 Phosphatidylglycerol (14-methylpentadecanoyl, iso-C16) ⇌ cardiolipin (14-methyl-pentadecanoyl, iso-C16) + Glycerol in the cytosol. isohexadecanoyl-cardiolipin synthase (EC 2.7.8.-), encoded by ERR1022326.contigs.RAST.CDS.1419 or ERR1022326.contigs.RAST.CDS.478. MetaNetX MNXR80561.
- 2 Phosphatidylglycerol (15-methyl-hexadecanoyl, iso-C17) ⇌ cardiolipin (15-methyl-hexadecanoyl, iso-C17) + Glycerol in the cytosol. isoheptadecanoyl-cardiolipin synthase (EC 2.7.8.-), encoded by ERR1022326.contigs.RAST.CDS.1419 or ERR1022326.contigs.RAST.CDS.478. MetaNetX MNXR80556.
- Glycerol + NAD+ → glycerone + H+ + NADH in the cytosol. Glycerol dehydrogenase (EC 1.1.1.6), encoded by ERR1022326.contigs.RAST.CDS.1028 or ERR1022326.contigs.RAST.CDS.799 or ERR1022326.contigs.RAST.CDS.3131. MetaNetX MNXR69172.
- ATP + glycerone → ADP + Dihydroxyacetone phosphate + H+ in the cytosol. dihydroxyacetone kinase (EC 2.7.1.29), encoded by (ERR1022326.contigs.RAST.CDS.1894 or ERR1022326.contigs.RAST.CDS.159) or (ERR1022326.contigs.RAST.CDS.704 or ERR1022326.contigs.RAST.CDS.1893). MetaNetX MNXR1537.
- Glycerol 3-phosphate + NAD+ ⇌ Dihydroxyacetone phosphate + H+ + NADH in the cytosol. Glycerol-3-Phosphate Dehydrogenase (NAD) (EC 1.1.1.94), encoded by ERR1022326.contigs.RAST.CDS.1904 or ERR1022326.contigs.RAST.CDS.659. MetaNetX MNXR2438.
- ATP + Glycerol → ADP + Glycerol 3-phosphate + H+ in the cytosol. Glycerol Kinase (EC 2.7.1.30), encoded by ERR1022326.contigs.RAST.CDS.1903. Rhea 21647; KEGG R00847; MetaNetX MNXR100348.
- Dodecanoyl-ACP (n-C12:0ACP) + Glycerol 3-phosphate → 1-acyl-sn-glycerol 3-phosphate(2-) + acyl carrier protein in the cytosol. glycerol-3-phosphate acyltransferase (C12:0) (EC 2.3.1.15), encoded by ERR1022326.contigs.RAST.CDS.658 and ERR1022326.contigs.RAST.CDS.1578. MetaNetX MNXR55513.
- 1-acyl-sn-glycerol 3-phosphate(2-) + Dodecanoyl-ACP (n-C12:0ACP) → acyl carrier protein + 1,2-didodecanoyl-sn-glycerol 3-phosphate in the cytosol. 1-tetradecanoyl-sn-glycerol 3-phosphate O-acyltransferase (n-C12:0) (EC 2.3.1.51), encoded by ERR1022326.contigs.RAST.CDS.1397. MetaNetX MNXR68311.
- CTP + H+ + 1,2-didodecanoyl-sn-glycerol 3-phosphate → CDP-1,2-didodecanoylglycerol + Diphosphate in the cytosol. CDP-diacylglycerol synthetase (n-C12:0) (EC 2.7.7.41), encoded by ERR1022326.contigs.RAST.CDS.1003. MetaNetX MNXR68647.
- CDP-1,2-didodecanoylglycerol + Glycerol 3-phosphate → CMP + H+ + Phosphatidylglycerophosphate (didodecanoyl, n-C12:0) in the cytosol. Phosphatidylglycerol synthase (n-C12:0) (EC 2.7.8.5), encoded by ERR1022326.contigs.RAST.CDS.1426 or ERR1022326.contigs.RAST.CDS.2941. MetaNetX MNXR69692.
- H2O + Phosphatidylglycerophosphate (didodecanoyl, n-C12:0) → Phosphatidylglycerol (didodecanoyl, n-C12:0) + phosphate in the cytosol. phosphatidylglycerol phosphate phosphatase (n-C14:0) (EC 3.1.3.27), encoded by ERR1022326.contigs.RAST.CDS.2616. MetaNetX MNXR69680.
- CDP-1,2-didodecanoylglycerol + L-serine → CMP + H+ + phosphatidylserine (didodecanoyl, n-C12:0) in the cytosol. Phosphatidylserine syntase (n-C12:0) (EC 2.7.8.8), encoded by ERR1022326.contigs.RAST.CDS.3235. MetaNetX MNXR69812.
- H+ + phosphatidylserine (didodecanoyl, n-C12:0) → CO2 + phosphatidylethanolamine (didodecanoyl, n-C12:0) in the cytosol. Phosphatidylserine decarboxylase (n-C12:0) (EC 4.1.1.65), encoded by ERR1022326.contigs.RAST.CDS.3234. MetaNetX MNXR84034.
- 1-acyl-sn-glycerol 3-phosphate(2-) + H2O → laurate + Glycerol 3-phosphate + H+ in the cytosol. Lysophospholipase L1 (2-acylglycerophosphotidate, n-C12:0) (EC 3.1.1.5), encoded by ERR1022326.contigs.RAST.CDS.1917 or ERR1022326.contigs.RAST.CDS.399 or ERR1022326.contigs.RAST.CDS.609. MetaNetX MNXR3269.
- Glycerol 3-phosphate + Myristoyl-ACP (n-C14:0ACP) → 1-tetradecanoyl-sn-glycerol 3-phosphate + acyl carrier protein in the cytosol. glycerol-3-phosphate acyltransferase (C14:0) (EC 2.3.1.15), encoded by ERR1022326.contigs.RAST.CDS.1578 and ERR1022326.contigs.RAST.CDS.658. MetaNetX MNXR69065.
- 1-tetradecanoyl-sn-glycerol 3-phosphate + Myristoyl-ACP (n-C14:0ACP) → acyl carrier protein + 1,2-ditetradecanoyl-sn-glycerol 3-phosphate in the cytosol. 1-tetradecanoyl-sn-glycerol 3-phosphate O-acyltransferase (n-C14:0) (EC 2.3.1.51), encoded by ERR1022326.contigs.RAST.CDS.1397. MetaNetX MNXR81582.
- 1-tetradecanoyl-sn-glycerol 3-phosphate + H2O → Glycerol 3-phosphate + H+ + tetradecanoate (n-C14:0) in the cytosol. Lysophospholipase L1 (2-acylglycerophosphotidate, n-C14:0) (EC 3.1.1.5), encoded by ERR1022326.contigs.RAST.CDS.609 or ERR1022326.contigs.RAST.CDS.399 or ERR1022326.contigs.RAST.CDS.1917. MetaNetX MNXR3270.
- Glycerol 3-phosphate + cis-tetradec-7-enoyl-[acyl-carrier protein] (n-C14:1) → 1-tetradec-7-enoyl-sn-glycerol 3-phosphate + acyl carrier protein in the cytosol. glycerol-3-phosphate acyltransferase (C14:1) (EC 2.3.1.15), encoded by ERR1022326.contigs.RAST.CDS.1578 and ERR1022326.contigs.RAST.CDS.658. MetaNetX MNXR69066.
- 1-tetradec-7-enoyl-sn-glycerol 3-phosphate + cis-tetradec-7-enoyl-[acyl-carrier protein] (n-C14:1) → acyl carrier protein + 1,2-ditetradec-7-enoyl-sn-glycerol 3-phosphate in the cytosol. 1-tetradec-7-enoyl-sn-glycerol 3-phosphate O-acyltransferase (n-C14:1) (EC 2.3.1.51), encoded by ERR1022326.contigs.RAST.CDS.1397. MetaNetX MNXR68313.
- CTP + H+ + 1,2-ditetradec-7-enoyl-sn-glycerol 3-phosphate → CDP-1,2-ditetradec-7-enoylglycerol + Diphosphate in the cytosol. CDP-diacylglycerol synthetase (n-C14:1) (EC 2.7.7.41), encoded by ERR1022326.contigs.RAST.CDS.1003. MetaNetX MNXR68649.
- CDP-1,2-ditetradec-7-enoylglycerol + Glycerol 3-phosphate → CMP + H+ + Phosphatidylglycerophosphate (ditetradec-7-enoyl, n-C14:1) in the cytosol. Phosphatidylglycerol synthase (n-C14:1) (EC 2.7.8.5), encoded by ERR1022326.contigs.RAST.CDS.1426 or ERR1022326.contigs.RAST.CDS.2941. MetaNetX MNXR69694.
- H2O + Phosphatidylglycerophosphate (ditetradec-7-enoyl, n-C14:1) → Phosphatidylglycerol (ditetradec-7-enoyl, n-C14:1) + phosphate in the cytosol. phosphatidylglycerol phosphate phosphatase (n-C14:1) (EC 3.1.3.27), encoded by ERR1022326.contigs.RAST.CDS.2616. MetaNetX MNXR94244.
- CDP-1,2-ditetradec-7-enoylglycerol + L-serine → CMP + H+ + phosphatidylserine (ditetradec-7-enoyl, n-C14:1) in the cytosol. Phosphatidylserine syntase (n-C14:1) (EC 2.7.8.8), encoded by ERR1022326.contigs.RAST.CDS.3235. MetaNetX MNXR69814.
- H+ + phosphatidylserine (ditetradec-7-enoyl, n-C14:1) → CO2 + phosphatidylethanolamine (ditetradec-7-enoyl, n-C14:1) in the cytosol. Phosphatidylserine decarboxylase (n-C14:1) (EC 4.1.1.65), encoded by ERR1022326.contigs.RAST.CDS.3234. MetaNetX MNXR94266.
- 1-tetradec-7-enoyl-sn-glycerol 3-phosphate + H2O → Glycerol 3-phosphate + H+ + tetradecenoate (n-C14:1) in the cytosol. Lysophospholipase L1 (2-acylglycerophosphotidate, n-C14:1) (EC 3.1.1.5), encoded by ERR1022326.contigs.RAST.CDS.609 or ERR1022326.contigs.RAST.CDS.399 or ERR1022326.contigs.RAST.CDS.1917. MetaNetX MNXR69333.
- Glycerol 3-phosphate + Palmitoyl-ACP (n-C16:0ACP) → 1-hexadecanoyl-sn-glycerol 3-phosphate + acyl carrier protein in the cytosol. glycerol-3-phosphate acyltransferase (C16:0) (EC 2.3.1.15), encoded by ERR1022326.contigs.RAST.CDS.658 and ERR1022326.contigs.RAST.CDS.1578. MetaNetX MNXR69067.
- 1-hexadecanoyl-sn-glycerol 3-phosphate + Palmitoyl-CoA (n-C16:0CoA) → CoA + 1,2-dihexadecanoyl-sn-glycerol 3-phosphate in the cytosol. palmitoyl-1-acylglycerol-3-phosphate O-acyltransferase (EC 2.3.1.51), encoded by ERR1022326.contigs.RAST.CDS.1397. MetaNetX MNXR94332.
- CTP + H+ + 1,2-dihexadecanoyl-sn-glycerol 3-phosphate → CDP-1,2-dihexadecanoylglycerol + Diphosphate in the cytosol. CDP-diacylglycerol synthetase (n-C16:0) (EC 2.7.7.41), encoded by ERR1022326.contigs.RAST.CDS.1003. MetaNetX MNXR82153.
- CDP-1,2-dihexadecanoylglycerol + Glycerol 3-phosphate → CMP + H+ + Phosphatidylglycerophosphate (dihexadecanoyl, n-C16:0) in the cytosol. Phosphatidylglycerol synthase (n-C16:0) (EC 2.7.8.5), encoded by ERR1022326.contigs.RAST.CDS.2941 or ERR1022326.contigs.RAST.CDS.1426. MetaNetX MNXR69695.
- H2O + Phosphatidylglycerophosphate (dihexadecanoyl, n-C16:0) → Phosphatidylglycerol (dihexadecanoyl, n-C16:0) + phosphate in the cytosol. phosphatidylglycerol phosphate phosphatase (n-C16:0) (EC 3.1.3.27), encoded by ERR1022326.contigs.RAST.CDS.2616. MetaNetX MNXR69683.
- CDP-1,2-dihexadecanoylglycerol + L-serine → CMP + H+ + phosphatidylserine (dihexadecanoyl, n-C16:0) in the cytosol. Phosphatidylserine syntase (n-C16:0) (EC 2.7.8.8), encoded by ERR1022326.contigs.RAST.CDS.3235. MetaNetX MNXR69815.
- H+ + phosphatidylserine (dihexadecanoyl, n-C16:0) → CO2 + phosphatidylethanolamine (dihexadecanoyl, n-C16:0) in the cytosol. Phosphatidylserine decarboxylase (n-C16:0) (EC 4.1.1.65), encoded by ERR1022326.contigs.RAST.CDS.3234. MetaNetX MNXR69804.
- 1-hexadecanoyl-sn-glycerol 3-phosphate + Palmitoyl-ACP (n-C16:0ACP) → acyl carrier protein + 1,2-dihexadecanoyl-sn-glycerol 3-phosphate in the cytosol. 1-hexadecanoyl-sn-glycerol 3-phosphate O-acyltransferase (n-C16:0) (EC 2.3.1.51), encoded by ERR1022326.contigs.RAST.CDS.1397. MetaNetX MNXR81583.
- 1-hexadecanoyl-sn-glycerol 3-phosphate + H2O → Glycerol 3-phosphate + H+ + Hexadecanoate (n-C16:0) in the cytosol. Lysophospholipase L1 (2-acylglycerophosphotidate, n-C16:0) (EC 3.1.1.5), encoded by ERR1022326.contigs.RAST.CDS.609 or ERR1022326.contigs.RAST.CDS.399 or ERR1022326.contigs.RAST.CDS.1917. MetaNetX MNXR69334.
- Glycerol 3-phosphate + cis-hexadec-9-enoyl-[acyl-carrier protein] (n-C16:1) → 1-hexadec-9-enoyl-sn-glycerol 3-phosphate + acyl carrier protein in the cytosol. glycerol-3-phosphate acyltransferase (C16:1) (EC 2.3.1.15), encoded by ERR1022326.contigs.RAST.CDS.658 and ERR1022326.contigs.RAST.CDS.1578. MetaNetX MNXR82925.
- 1-hexadec-9-enoyl-sn-glycerol 3-phosphate + cis-hexadec-9-enoyl-[acyl-carrier protein] (n-C16:1) → acyl carrier protein + 1,2-dihexadec-9-enoyl-sn-glycerol 3-phosphate in the cytosol. 1-hexadec-7-enoyl-sn-glycerol 3-phosphate O-acyltransferase (n-C16:1) (EC 2.3.1.51), encoded by ERR1022326.contigs.RAST.CDS.1397. MetaNetX MNXR81585.
- CTP + H+ + 1,2-dihexadec-9-enoyl-sn-glycerol 3-phosphate → CDP-1,2-dihexadec-9-enoylglycerol + Diphosphate in the cytosol. CDP-diacylglycerol synthetase (n-C16:1) (EC 2.7.7.41), encoded by ERR1022326.contigs.RAST.CDS.1003. MetaNetX MNXR68652.
- CDP-1,2-dihexadec-9-enoylglycerol + Glycerol 3-phosphate → CMP + H+ + Phosphatidylglycerophosphate (dihexadec-9-enoyl, n-C16:1) in the cytosol. Phosphatidylglycerol synthase (n-C16:1) (EC 2.7.8.5), encoded by ERR1022326.contigs.RAST.CDS.1426 or ERR1022326.contigs.RAST.CDS.2941. MetaNetX MNXR69697.
- H2O + Phosphatidylglycerophosphate (dihexadec-9-enoyl, n-C16:1) → Phosphatidylglycerol (dihexadec-9-enoyl, n-C16:1) + phosphate in the cytosol. phosphatidylglycerol phosphate phosphatase (n-C16:1) (EC 3.1.3.27), encoded by ERR1022326.contigs.RAST.CDS.2616. MetaNetX MNXR69685.
- CDP-1,2-dihexadec-9-enoylglycerol + L-serine → CMP + H+ + phosphatidylserine (dihexadec-9-enoyl, n-C16:1) in the cytosol. Phosphatidylserine syntase (n-C16:1) (EC 2.7.8.8), encoded by ERR1022326.contigs.RAST.CDS.3235. MetaNetX MNXR69816.
- H+ + phosphatidylserine (dihexadec-9-enoyl, n-C16:1) → CO2 + phosphatidylethanolamine (dihexadec-9enoyl, n-C16:1) in the cytosol. Phosphatidylserine decarboxylase (n-C16:1) (EC 4.1.1.65), encoded by ERR1022326.contigs.RAST.CDS.3234. MetaNetX MNXR84036.
- 1-hexadec-9-enoyl-sn-glycerol 3-phosphate + H2O → Glycerol 3-phosphate + H+ + Hexadecenoate (n-C16:1) in the cytosol. Lysophospholipase L1 (2-acylglycerophosphotidate, n-C16:1) (EC 3.1.1.5), encoded by ERR1022326.contigs.RAST.CDS.399 or ERR1022326.contigs.RAST.CDS.1917 or ERR1022326.contigs.RAST.CDS.609. MetaNetX MNXR80380.
- Glycerol 3-phosphate + Octadecanoyl-ACP (n-C18:0ACP) → 1-octadecanoyl-sn-glycerol 3-phosphate + acyl carrier protein in the cytosol. glycerol-3-phosphate acyltransferase (C18:0) (EC 2.3.1.15), encoded by ERR1022326.contigs.RAST.CDS.1578 and ERR1022326.contigs.RAST.CDS.658. MetaNetX MNXR82926.
- 1-octadecanoyl-sn-glycerol 3-phosphate + Stearoyl-CoA (n-C18:0CoA) → CoA + 1,2-dioctadecanoyl-sn-glycerol 3-phosphate in the cytosol. stearoyl-1-acylglycerol-3-phosphate O-acyltransferase (EC 2.3.1.51), encoded by ERR1022326.contigs.RAST.CDS.1397. MetaNetX MNXR94334.
- CTP + H+ + 1,2-dioctadecanoyl-sn-glycerol 3-phosphate → CDP-1,2-dioctadecanoylglycerol + Diphosphate in the cytosol. CDP-diacylglycerol synthetase (n-C18:0) (EC 2.7.7.41), encoded by ERR1022326.contigs.RAST.CDS.1003. MetaNetX MNXR82154.
- CDP-1,2-dioctadecanoylglycerol + Glycerol 3-phosphate → CMP + H+ + Phosphatidylglycerophosphate (dioctadecanoyl, n-C18:0) in the cytosol. Phosphatidylglycerol synthase (n-C18:0) (EC 2.7.8.5), encoded by ERR1022326.contigs.RAST.CDS.2941 or ERR1022326.contigs.RAST.CDS.1426. MetaNetX MNXR69698.
- H2O + Phosphatidylglycerophosphate (dioctadecanoyl, n-C18:0) → Phosphatidylglycerol (dioctadecanoyl, n-C18:0) + phosphate in the cytosol. phosphatidylglycerol phosphate phosphatase (n-C18:0) (EC 3.1.3.27), encoded by ERR1022326.contigs.RAST.CDS.2616. MetaNetX MNXR69686.
- CDP-1,2-dioctadecanoylglycerol + L-serine → CMP + H+ + phosphatidylserine (dioctadecanoyl, n-C18:0) in the cytosol. Phosphatidylserine syntase (n-C18:0) (EC 2.7.8.8), encoded by ERR1022326.contigs.RAST.CDS.3235. MetaNetX MNXR69817.
- H+ + phosphatidylserine (dioctadecanoyl, n-C18:0) → CO2 + phosphatidylethanolamine (dioctadecanoyl, n-C18:0) in the cytosol. Phosphatidylserine decarboxylase (n-C18:0) (EC 4.1.1.65), encoded by ERR1022326.contigs.RAST.CDS.3234. MetaNetX MNXR69806.
- 1-octadecanoyl-sn-glycerol 3-phosphate + Octadecanoyl-ACP (n-C18:0ACP) → acyl carrier protein + 1,2-dioctadecanoyl-sn-glycerol 3-phosphate in the cytosol. 1-octadecanoyl-sn-glycerol 3-phosphate O-acyltransferase (n-C18:0) (EC 2.3.1.51), encoded by ERR1022326.contigs.RAST.CDS.1397. MetaNetX MNXR81586.
- 1-octadecanoyl-sn-glycerol 3-phosphate + H2O → Glycerol 3-phosphate + H+ + octadecanoate (n-C18:0) in the cytosol. Lysophospholipase L1 (2-acylglycerophosphotidate, n-C18:0) (EC 3.1.1.5), encoded by ERR1022326.contigs.RAST.CDS.609 or ERR1022326.contigs.RAST.CDS.399 or ERR1022326.contigs.RAST.CDS.1917. MetaNetX MNXR69336.
- Glycerol 3-phosphate + cis-octadec-11-enoyl-[acyl-carrier protein] (n-C18:1) → 1-octadec-11-enoyl-sn-glycerol 3-phosphate + acyl carrier protein in the cytosol. glycerol-3-phosphate acyltransferase (C18:1) (EC 2.3.1.15), encoded by ERR1022326.contigs.RAST.CDS.1578 and ERR1022326.contigs.RAST.CDS.658. MetaNetX MNXR82928.
- 1-octadec-11-enoyl-sn-glycerol 3-phosphate + cis-octadec-11-enoyl-[acyl-carrier protein] (n-C18:1) → acyl carrier protein + 1,2-dioctadec-11-enoyl-sn-glycerol 3-phosphate in the cytosol. 1-octadec-7-enoyl-sn-glycerol 3-phosphate O-acyltransferase (n-C18:1) (EC 2.3.1.51), encoded by ERR1022326.contigs.RAST.CDS.1397. MetaNetX MNXR81588.
- CTP + H+ + 1,2-dioctadec-11-enoyl-sn-glycerol 3-phosphate → CDP-1,2-dioctadec-11-enoylglycerol + Diphosphate in the cytosol. CDP-diacylglycerol synthetase (n-C18:1) (EC 2.7.7.41), encoded by ERR1022326.contigs.RAST.CDS.1003. MetaNetX MNXR68654.
- CDP-1,2-dioctadec-11-enoylglycerol + Glycerol 3-phosphate → CMP + H+ + Phosphatidylglycerophosphate (dioctadec-11-enoyl, n-C18:1) in the cytosol. Phosphatidylglycerol synthase (n-C18:1) (EC 2.7.8.5), encoded by ERR1022326.contigs.RAST.CDS.2941 or ERR1022326.contigs.RAST.CDS.1426. MetaNetX MNXR69699.
- H2O + Phosphatidylglycerophosphate (dioctadec-11-enoyl, n-C18:1) → Phosphatidylglycerol (dioctadec-11-enoyl, n-C18:1) + phosphate in the cytosol. phosphatidylglycerol phosphate phosphatase (n-C18:1) (EC 3.1.3.27), encoded by ERR1022326.contigs.RAST.CDS.2616. MetaNetX MNXR69687.
- CDP-1,2-dioctadec-11-enoylglycerol + L-serine → CMP + H+ + phosphatidylserine (dioctadec-11-enoyl, n-C18:1) in the cytosol. Phosphatidylserine syntase (n-C18:1) (EC 2.7.8.8), encoded by ERR1022326.contigs.RAST.CDS.3235. MetaNetX MNXR69818.
- H+ + phosphatidylserine (dioctadec-11-enoyl, n-C18:1) → CO2 + phosphatidylethanolamine (dioctadec-11-enoyl, n-C18:1) in the cytosol. Phosphatidylserine decarboxylase (n-C18:1) (EC 4.1.1.65), encoded by ERR1022326.contigs.RAST.CDS.3234. MetaNetX MNXR69807.
- 1-octadec-11-enoyl-sn-glycerol 3-phosphate + H2O → Glycerol 3-phosphate + H+ + octadecenoate (n-C18:1) in the cytosol. Lysophospholipase L1 (2-acylglycerophosphotidate, n-C18:1) (EC 3.1.1.5), encoded by ERR1022326.contigs.RAST.CDS.609 or ERR1022326.contigs.RAST.CDS.399 or ERR1022326.contigs.RAST.CDS.1917. MetaNetX MNXR69337.
- fa4coa,Anteiso-C15:0 CoA Anteisopentadecanoyl-CoA + Glycerol 3-phosphate + H+ → 1-anteisopentadecanoyl-sn-glycerol 3-phosphate (12-methyl-tetradecanoyl, anteiso-C15) + CoA in the cytosol. anteisopentadecanoyl-glycerol-3-phosphate O-acyltransferase (EC 2.3.1.15), encoded by ERR1022326.contigs.RAST.CDS.658 and ERR1022326.contigs.RAST.CDS.1578. MetaNetX MNXR28666.
- 1-anteisopentadecanoyl-sn-glycerol 3-phosphate (12-methyl-tetradecanoyl, anteiso-C15) + fa4coa,Anteiso-C15:0 CoA Anteisopentadecanoyl-CoA → CoA + H+ + 1,2-dianteisopentadecanoyl-sn-glycerol 3-phosphate (12-methyl-tetradecanoyl, anteiso-C15) in the cytosol. anteisopentadecanoyl-1-acylglycerol-3-phosphate O-acyltransferase (EC 2.3.1.51), encoded by ERR1022326.contigs.RAST.CDS.1397. MetaNetX MNXR28675.
- CTP + H+ + 1,2-dianteisopentadecanoyl-sn-glycerol 3-phosphate (12-methyl-tetradecanoyl, anteiso-C15) → CDP-1,2-dianteisopentadecanoylglycerol (12-methyl-tetradecanoyl, anteiso-C15) + Diphosphate in the cytosol. anteisopentadecanoyl-phosphatidate cytidylyltransferase (EC 2.7.7.41), encoded by ERR1022326.contigs.RAST.CDS.1003. MetaNetX MNXR80505.
- CDP-1,2-dianteisopentadecanoylglycerol (12-methyl-tetradecanoyl, anteiso-C15) + Glycerol 3-phosphate → CMP + H+ + Phosphatidylglycerophosphate (12-methyl-tetradecanoyl, anteiso-C15) in the cytosol. anteisopentadecanoyl-CDPdiacylglycerolsn-glycerol-3-phosphate 3-phosphatidyltransferase (EC 2.7.8.5), encoded by ERR1022326.contigs.RAST.CDS.2941 or ERR1022326.contigs.RAST.CDS.1426. MetaNetX MNXR28720.
- H2O + Phosphatidylglycerophosphate (12-methyl-tetradecanoyl, anteiso-C15) → Phosphatidylglycerol (12-methyl-tetradecanoyl, anteiso-C15) + phosphate in the cytosol. anteisopentadecanoyl-Phosphatidylglycerophosphate phosphohydrolase (EC 3.1.3.27), encoded by ERR1022326.contigs.RAST.CDS.2616. MetaNetX MNXR28726.
- CDP-1,2-dianteisopentadecanoylglycerol (12-methyl-tetradecanoyl, anteiso-C15) + L-serine → CMP + H+ + Phosphatidylserine (12-methyl-tetradecanoyl, anteiso-C15) in the cytosol. anteisopentadecanoyl-CDPdiacylglycerol-serine O-phosphatidyltransferase (EC 2.7.8.8), encoded by ERR1022326.contigs.RAST.CDS.3235. MetaNetX MNXR28687.
- H+ + Phosphatidylserine (12-methyl-tetradecanoyl, anteiso-C15) → CO2 + Phosphatidylethanolamine (12-methyl-tetradecanoyl, anteiso-C15) in the cytosol. anteisopentadecanoyl-phosphatidylserine decarboxylase (EC 4.1.1.65), encoded by ERR1022326.contigs.RAST.CDS.3234. MetaNetX MNXR28693.
- fa12coa,Anteiso-C17:0 CoA Anteisoheptadecanoyl-CoA + Glycerol 3-phosphate → 1-anteisoheptadecanoyl-sn-glycerol 3-phosphate (14-methyl-hexadecanoyl, anteiso-C17) + CoA in the cytosol. anteisoheptadecanoyl-glycerol-3-phosphate O-acyltransferase (EC 2.3.1.15), encoded by ERR1022326.contigs.RAST.CDS.658 and ERR1022326.contigs.RAST.CDS.1578. MetaNetX MNXR28663.

Subsystem: Glycerophospholipid metabolism